phaeogem Ectocarpus subulatus: Entner-Doudoroff pathway III (semi-phosphorylative)
Organism: Ectocarpus subulatus
5 reactions and 36 genes.

1. phosphopyruvate hydratase (2PGADEHYDRAT-RXN)
   2-phospho-D-glycerate ⇌ phosphoenolpyruvate + H2O  (cytosol)
   Genes: (EsuBft1364_5) or (EsuBft1187_5) or (EsuBft48_16) or (EsuBft1187_5 and EsuBft1364_4) or (EsuBft414_3) or (EsuBft414_5) or (EsuBft4159_2) or (EsuBft1187_6) or (EsuBft414_7) or (EsuBft414_6) or (EsuBft414_4) or (EsuBft693_2) or (EsuBft414_2)

2. ATP:pyruvate O2-phosphotransferase (PEPDEPHOS-RXN)
   H+ + phosphoenolpyruvate + ADP → pyruvate + ATP  (cytosol)
   Genes: (EsuBft153_14) or (EsuBft662_2) or (EsuBft1972_7) or (EsuBft719_24) or (EsuBft153_15) or (EsuBft153_16) or (EsuBft153_14 and EsuBft153_15)

3. phosphoglycerate mutase (3PGAREARR-RXN)
   2-phospho-D-glycerate ⇌ 3-phospho-D-glycerate  (cytosol)
   Genes: (EsuBft34_24) or (EsuBft320_13) or (EsuBft815_5) or (EsuBft119_6) or (EsuBft1108_3) or (EsuBft274_6) or (EsuBft271_7) or (EsuBft1332_4) or (EsuBft865_2) or (EsuBft34_25) or (EsuBft80_16) or (EsuBft220_11) or (EsuBft274_7)

4. D-Glucono-1,5-lactone lactonohydrolase (GLUCONOLACT-RXN)
   D-glucono-1,5-lactone + H2O → H+ + D-gluconate  (cytosol)
   Genes: (EsuBft414_7) or (EsuBft655_9) or (EsuBft328_10) or (EsuBft700_4)

5. 2-dehydro-3-deoxy-D-gluconate-6-phosphate (KDPGALDOL-RXN)
   2-dehydro-3-deoxy-D-gluconate 6-phosphate → D-glyceraldehyde 3-phosphate + pyruvate  (cytosol)
   Genes: EsuBft48_25